Inpp5e
Organism: Rattus norvegicus (translated from human by orthology)
Evidence: text mining, prediction, high-throughput screens or automatic expansion of pathway diagrams; not curated as such by hand
Identifier: Q9WVR1
Protein name: Phosphatidylinositol polyphosphate 5-phosphatase type IV

Text-mined or predicted regulation:
Transcription factors without a cited paper, each regulates transcription of Inpp5e: Egr1 [PAZAR, DoRothEA confidence D]